Organism: Homo sapiens
Evidence: text mining, prediction, high-throughput screens or automatic expansion of pathway diagrams; not curated as such by hand

Text-mined or predicted regulation:
- Transcription factors without a cited paper, each regulates transcription of [this gene product]: CTCF, FOXA1 [PAZAR, DoRothEA confidence D]

Target: PCDHA4
Identifier: Q9UN74
Protein name: Protocadherin alpha-4